Protoporphyrin-IX biosynthesis in Osmerus mordax

Class: Porphyrin-containing compound metabolism. Proteins placed by automatic annotation (unreviewed entries).

Sub-pathway: coproporphyrinogen-III from 5-aminolevulinate
Step 1 of 4: porphobilinogen synthase (EC 4.2.1.24). Genes: HEM2 (C1BK30)
  2 5-aminolevulinate = porphobilinogen + 2 H2O + H(+) [RHEA:24064]
Step 2 of 4: hydroxymethylbilane synthase (EC 2.5.1.61). Genes: HEM3 (C1BJS1)
  4 porphobilinogen + H2O = hydroxymethylbilane + 4 NH4(+) [RHEA:13185]
Step 3 of 4: uroporphyrinogen-III synthase (EC 4.2.1.75). Genes: HEM4 (C1BM24)
  hydroxymethylbilane = uroporphyrinogen III + H2O [RHEA:18965]
